Organism: Mus musculus
Source: Rat Genome Database disease ontology annotations
Evidence codes: ISO sequence orthology

Genes annotated directly (1):
- Krit1 (KRIT1, ankyrin repeat containing): ISO from ClinVar

Disease: Cavernous Malformations of CNS and Retina
Identifier: DOID:9008078
Parent terms: is a Central Nervous System Vascular Malformations
